MapMan bin: Protein translocation > peroxisome > importomer translocation system
Species: Aegilops tauschii
Database: MapMan bin assignment (PLAZA 5.0)
Identifier: 23.4.1
Parent bin: Protein translocation > peroxisome
Child terms with annotated genes: Protein translocation > peroxisome > importomer translocation system > cargo-receptor system (3); Protein translocation > peroxisome > importomer translocation system > cargo-receptor docking complex (4); Protein translocation > peroxisome > importomer translocation system > receptor monoubiquitination system (4); Protein translocation > peroxisome > importomer translocation system > receptor polyubiquitination system (1); Protein translocation > peroxisome > importomer translocation system > receptor export system (4)

Protein translocation > peroxisome > importomer translocation system > cargo-receptor system (3):
AET3Gv20848900, AET7Gv20593300, AET6Gv20274700

Protein translocation > peroxisome > importomer translocation system > cargo-receptor docking complex (4):
AET1Gv20990700, AET3Gv20040000, AET5Gv20989500, AET5Gv21161300

Protein translocation > peroxisome > importomer translocation system > receptor monoubiquitination system (4):
AET1Gv20379400 AET2Gv21056000 AET2Gv21205600 AET5Gv20831200

Protein translocation > peroxisome > importomer translocation system > receptor polyubiquitination system (1):
AET7Gv20758200

Protein translocation > peroxisome > importomer translocation system > receptor export system (4):
AET2Gv21011100, AET5Gv20695300, AET7Gv20673000, AET7Gv21009300
